One subsystem of AGORA2 Actinomyces bowdenii OH5050, a genome-scale metabolic model of Actinomyces bowdenii OH5050, version 2.01: 6 reactions and 5 genes.

- 4 Fe2+ + 4 H+ + O2 → 4 Fe3+ + 2 H2O in the cytosol. Ferroxidase (EC 1.16.3.1), encoded by Actinomyces_bowdenii_OH5050__.RAST.CDS.877. MetaNetX MNXR2250.
- ATP + GTP → AMP + Guanosine 3-diphosphate 5-triphosphate + H+ in the cytosol. GTP diphosphokinase (EC 2.7.6.5), encoded by Actinomyces_bowdenii_OH5050__.RAST.CDS.824. MetaNetX MNXR69192.
- H2O + NMN → phosphate + N-Ribosylnicotinamide in the cytosol. 5-Nucleotidase (dTMP) (EC 3.1.3.35, 3.1.3.5, 3.1.3.89), encoded by Actinomyces_bowdenii_OH5050__.RAST.CDS.448. MetaNetX MNXR15016.
- ATP + Riboflavin → ADP + FMN + H+ in the cytosol. Riboflavin Kinase (EC 2.7.1.26), encoded by Actinomyces_bowdenii_OH5050__.RAST.CDS.1908 and Actinomyces_bowdenii_OH5050__.RAST.CDS.1908. KEGG R00549; MetaNetX MNXR103429.
- ATP + FMN + H+ → FAD + Diphosphate in the cytosol. FMN Adenylyltransferase (EC 2.7.7.2), encoded by Actinomyces_bowdenii_OH5050__.RAST.CDS.1908 and Actinomyces_bowdenii_OH5050__.RAST.CDS.1908. Rhea 17240; KEGG R00161; MetaNetX MNXR95501.
- FMN + H+ + NADH → Reduced FMN + NAD+ in the cytosol. FMN reductase (EC 1.5.1.29), encoded by Actinomyces_bowdenii_OH5050__.RAST.CDS.601. MetaNetX MNXR69003.

Subsystem: Vitamin B2 metabolism